# DNA damage response > DNA repair polymerase activities > DNA polymerase zeta heterodimer > catalytic subunit REV3

Organism: Spirodela polyrhiza
Source: MapMan bin assignment (PLAZA 5.0)

Genes assigned to this bin (1):
- Spipo22G0011300

Identifier: 14.2.6.1
Parent bin: DNA damage response > DNA repair polymerase activities > DNA polymerase zeta heterodimer
